Carbohydrate-active enzymes of one genome, by CAZy family (locus or protein name [GenBank protein]).
Glycoside Hydrolases (GH) in 32 proteins; GlycosylTransferases (GT) in 23 proteins; Polysaccharide Lyases (PL) in 2 proteins; Carbohydrate Esterases (CE) in 2 proteins; Carbohydrate-Binding Modules (CBM) in 4 proteins

GH1 (9): ACG3JM_03165 [XIJ93353.1]; ACG3JM_01150 [XIJ92978.1]; ACG3JM_06895 [XIJ92185.1]; ACG3JM_02765 [XIJ93279.1]; ACG3JM_02780 [XIJ93282.1]; ACG3JM_02800 [XIJ93285.1]; ACG3JM_06535 [XIJ92117.1]; ACG3JM_02910 [XIJ93306.1]; ACG3JM_03055 [XIJ93333.1]
GH4 (1): ACG3JM_02630 [XIJ93252.1]
GH13 (4): ACG3JM_04440 [XIJ93594.1]; ACG3JM_09945 [XIJ92725.1]; ACG3JM_01205 [XIJ92988.1]; ACG3JM_07790 (TreC) [XIJ92356.1]
GH23 (1): ACG3JM_02975 [XIJ93319.1]
GH25 (1): ACG3JM_01550 [XIJ93054.1]
GH32 (2): ACG3JM_06565 [XIJ92121.1]; ACG3JM_06740 [XIJ92155.1]
GH35 (1): ACG3JM_01745 [XIJ93088.1]
GH38 (1): ACG3JM_05665 [XIJ91961.1]
GH73 (3): ACG3JM_02465 [XIJ93224.1]; ACG3JM_02460 [XIJ93223.1]; ACG3JM_06365 [XIJ92086.1]
GH77 (1): ACG3JM_04415 (MalQ) [XIJ93589.1]
GH84 (1): ACG3JM_05650 [XIJ91958.1]
GH88 (1): ACG3JM_05370 [XIJ91907.1]
GH92 (1): ACG3JM_05645 [XIJ91957.1]
GH125 (1): ACG3JM_05660 [XIJ91960.1]
GH170 (1): ACG3JM_01185 [XIJ92984.1]
GHnc (1): ACG3JM_08240 [XIJ92441.1]
GT2 (5): ACG3JM_02615 [XIJ93250.1]; ACG3JM_03895 [XIJ93492.1]; ACG3JM_02200 [XIJ93174.1]; ACG3JM_07440 [XIJ92289.1]; ACG3JM_02165 [XIJ93167.1]
GT4 (8): ACG3JM_03905 [XIJ93494.1]; ACG3JM_01215 [XIJ92990.1]; ACG3JM_02160 (Cps2T) [XIJ93166.1]; ACG3JM_02415 (fragment) [XIJ93215.1]; ACG3JM_01210 [XIJ92989.1]; ACG3JM_03900 [XIJ93493.1]; ACG3JM_02180 [XIJ93170.1]; ACG3JM_02410 (fragment) [XIJ93214.1]
GT5 (1): ACG3JM_02000 (GlgA) [XIJ93135.1]
GT8 (1): ACG3JM_02400 (fragment) [XIJ93212.1]
GT28 (1): ACG3JM_05140 [XIJ91865.1]
GT35 (2): ACG3JM_04410 (GlgP) [XIJ93588.1]; ACG3JM_02005 [XIJ93136.1]
GT51 (3): ACG3JM_09005 (Pbp1B) [XIJ92550.1]; ACG3JM_07630 (Pbp2A) [XIJ92326.1]; ACG3JM_05900 (Pbp1A) [XIJ91995.1]
GT119 (2): ACG3JM_01575 (FtsW) [XIJ93058.1]; ACG3JM_01830 [XIJ93103.1]
PL12 (1): ACG3JM_05350 [XIJ91903.1]
CE4 (1): ACG3JM_04730 [XIJ93647.1]
CE9 (1): ACG3JM_06070 (NagA) [XIJ92028.1]
CBM41+CBM48+GH13 (1): ACG3JM_01980 (PulA) [XIJ93131.1]
CBM48+GH13 (1): ACG3JM_01985 (GlgB) [XIJ93132.1]
CBM70+PL8 (1): ACG3JM_05340 [XIJ91901.1]

Name of this entry: Streptococcus parauberis DB-M11.